MapMan bin: Chromatin organisation > histone chaperone activities > HIRA histone chaperone complex > component UBN
Species: Cucumis sativus L.
Database: MapMan bin assignment (PLAZA 5.0)
Identifier: 12.2.3.2
Parent bin: Chromatin organisation > histone chaperone activities > HIRA histone chaperone complex

Genes assigned to this bin (1):
- CsaV3_6G034070
